Organism: Roseateles puraquae. Proteins placed by automatic annotation (unreviewed entries).

Sub-pathway: 5-phospho-alpha-D-ribose 1-diphosphate from D-ribose 5-phosphate (route I)
Step 1 of 1: ribose-phosphate diphosphokinase (EC 2.7.6.1). Genes: prs (CDO81_18665, A0A254NCG6)
  D-ribose 5-phosphate + ATP = 5-phospho-alpha-D-ribose 1-diphosphate + AMP + H(+) [RHEA:15609]

Pathway: 5-phospho-alpha-D-ribose 1-diphosphate biosynthesis (metabolic intermediate biosynthesis) in Roseateles puraquae.
